Protoheme biosynthesis in Chryseobacterium taklimakanense

Class: Porphyrin-containing compound metabolism. Proteins placed by automatic annotation (unreviewed entries).

Sub-pathway: protoheme from protoporphyrin-IX
Step 1 of 1: protoporphyrin ferrochelatase (EC 4.98.1.1); coproporphyrin ferrochelatase (EC 4.99.1.9). Genes: hemH (SAMEA4412677_01976, A0A239XQX2)
  heme b + 2 H(+) = protoporphyrin IX + Fe(2+) [RHEA:22584]
  Fe-coproporphyrin III + 2 H(+) = coproporphyrin III + Fe(2+) [RHEA:49572]
